Organism: Siminovitchia acidinfaciens. Proteins placed by automatic annotation (unreviewed entries).

Other members. Genes: D4T97_013565 (A0A429XYR3)

Pathway: phosphatidylethanolamine biosynthesis (phospholipid metabolism) in Siminovitchia acidinfaciens.
